# IL4R
Organism: Homo sapiens
Evidence: text mining, prediction, high-throughput screens or automatic expansion of pathway diagrams; not curated as such by hand
Identifier: P24394
Protein name: Interleukin-4 receptor subunit alpha

Text-mined or predicted regulation:
- TP53 (Cellular tumor antigen p53) induces transcription of IL4R [ExTRI; PMID 14678968]
- Transcription factors without a cited paper, each regulates transcription of IL4R: BCL6, NFKB2, RARA, RELB [ARACNe-GTEx, ReMap, DoRothEA confidence C]; CEBPA, CTCF, E2F4, EGR1, ESR1, ETS1, FOXA1, GATA2, HNF4A, PRDM14, SPI1, TAL1, TFAP2C [PAZAR, DoRothEA confidence D]; ELF1, ESR2, ETV4, FLI1, HNF4G, LYL1, MBD3, NFYB, NR2F6, SMAD1, SNAI2, SOX13, SPIB, TCF3, TFAP4, TP63, VDR, ZEB1, ZKSCAN1, ZNF92 [ReMap, DoRothEA confidence D]; MYC [ENCODE-proximal]; RELA [ARACNe-GTEx, KEGG, DoRothEA confidence D]; STAT1 [PAZAR, ReMap, DoRothEA confidence B]; STAT3 [ARACNe-GTEx, ENCODE-proximal, ReMap, DoRothEA confidence C]
- Phosphorylation at Tyr497 by SOCS1 [NCI-PID; PMID 10201892, 10950967, 12459556, 1948049, 7721786, 7822337, 7973658, 8134361, 8458387, 8609418, 8624802, 8992992, 9013879, 9380721, 9799097]; SOCS5 [NCI-PID; PMID 12242343, 12459556, 1948049, 7822337, 7973658, 8134361, 8458387, 8624802, 9380721, 9799097]
- Phosphorylation at Tyr575 by SOCS1 [NCI-PID; PMID 10201892, 10950967, 12459556, 1948049, 7721786, 7822337, 7973658, 8134361, 8458387, 8609418, 8624802, 8992992, 9013879, 9380721, 9799097]; SOCS5 [NCI-PID; PMID 12242343, 12459556, 1948049, 7822337, 7973658, 8134361, 8458387, 8624802, 9380721, 9799097]
- Phosphorylation at Tyr603 by SOCS1 [NCI-PID; PMID 10201892, 10950967, 12459556, 1948049, 7721786, 7822337, 7973658, 8134361, 8458387, 8609418, 8624802, 8992992, 9013879, 9380721, 9799097]; SOCS5 [NCI-PID; PMID 12242343, 12459556, 1948049, 7822337, 7973658, 8134361, 8458387, 8624802, 9380721, 9799097]
- Phosphorylation at Tyr631 by SOCS1 [NCI-PID; PMID 10201892, 10950967, 12459556, 1948049, 7721786, 7822337, 7973658, 8134361, 8458387, 8609418, 8624802, 8992992, 9013879, 9380721, 9799097]; SOCS5 [NCI-PID; PMID 12242343, 12459556, 1948049, 7822337, 7973658, 8134361, 8458387, 8624802, 9380721, 9799097]
- Phosphorylation at Tyr713 by SOCS1 [NCI-PID; PMID 10201892, 10950967, 12459556, 1948049, 7822337, 7973658, 8134361, 8458387, 8624802, 9380721, 9799097]; SOCS5 [NCI-PID; PMID 12242343, 12459556, 1948049, 7822337, 7973658, 8134361, 8458387, 8624802, 9380721, 9799097]